Path2Models BMID000000142767: Fatty acid elongation
Organism: Burkholderia phenoliruptrix BR3459a
20 reactions and 16 genes.
The model assigns no subsystems; reactions are grouped by the KEGG pathway of their KEGG reaction, so a group may be only a fragment of its pathway. Arrows are two-way because the pipeline did not curate directions.

1. butanoyl-CoA:acetyl-CoA C-butanoyltransferase (MNXR343_i), EC 2.3.1.155, 2.3.1.16, 2.3.1.9
   CoA + 3-oxohexanoyl-CoA <-> acetyl-CoA(4-) + butanoyl-CoA  (intracellular)
   Genes: BUPH_01938 or BUPH_02202 or BUPH_02258 or BUPH_02263 or BUPH_02481 or BUPH_04089

2. (S)-hydroxyhexanoyl-CoA:NAD+ oxidoreductase (MNXR2901_i), EC 1.1.1.211, 1.1.1.35
   H(+) + NADH(2-) + 3-oxohexanoyl-CoA <-> (S)-3-hydroxyhexanoyl-CoA + NAD(+)  (intracellular)
   Genes: BUPH_02203 or BUPH_02979 or BUPH_04267

3. (S)-Hydroxyhexanoyl-CoA hydro-lyase (MNXR1866_i), EC 4.2.1.-, 4.2.1.17, 4.2.1.74
   H2O + trans-hex-2-enoyl-CoA <-> (S)-3-hydroxyhexanoyl-CoA  (intracellular)
   Genes: BUPH_04110 or BUPH_06219

4. (S)-hydroxyoctanoyl-CoA:NAD+ oxidoreductase (MNXR2902_i), EC 1.1.1.211, 1.1.1.35
   H(+) + NADH(2-) + 3-oxooctanoyl-CoA <-> (S)-3-hydroxyoctanoyl-CoA + NAD(+)  (intracellular)
   Genes: BUPH_02203 or BUPH_02979 or BUPH_04267

5. (S)-Hydroxyoctanoyl-CoA hydro-lyase (MNXR1867_i), EC 4.2.1.17, 4.2.1.74
   H2O + trans-oct-2-enoyl-CoA <-> (S)-3-hydroxyoctanoyl-CoA  (intracellular)
   Genes: BUPH_04110 or BUPH_06219

6. (S)-hydroxydecanoyl-CoA:NAD+ oxidoreductase (MNXR2903_i), EC 1.1.1.211, 1.1.1.35
   H(+) + NADH(2-) + 3-oxodecanoyl-CoA <-> (S)-3-hydroxydecanoyl-CoA + NAD(+)  (intracellular)
   Genes: BUPH_02203 or BUPH_02979 or BUPH_04267

7. (S)-Hydroxydecanoyl-CoA hydro-lyase (MNXR1868_i), EC 4.2.1.17, 4.2.1.74
   H2O + trans-dec-2-enoyl-CoA <-> (S)-3-hydroxydecanoyl-CoA  (intracellular)
   Genes: BUPH_04110 or BUPH_06219

8. (S)-3-hydroxydodecanoyl-CoA:NAD+ oxidoreductase (MNXR2904_i), EC 1.1.1.211, 1.1.1.35
   H(+) + NADH(2-) + 3-oxolauroyl-CoA <-> (S)-3-hydroxylauroyl-CoA + NAD(+)  (intracellular)
   Genes: BUPH_02203 or BUPH_02979 or BUPH_04267

9. (S)-3-Hydroxydodecanoyl-CoA hydro-lyase (MNXR1869_i), EC 4.2.1.17, 4.2.1.74
   H2O + trans-dodec-2-enoyl-CoA(4-) <-> (S)-3-hydroxylauroyl-CoA  (intracellular)
   Genes: BUPH_04110 or BUPH_06219

10. (S)-3-Hydroxytetradecanoyl-CoA:NAD+ oxidoreductase (MNXR2905_i), EC 1.1.1.211, 1.1.1.35
   H(+) + NADH(2-) + 3-oxotetradecanoyl-CoA <-> (S)-3-hydroxytetradecanoyl-CoA + NAD(+)  (intracellular)
   Genes: BUPH_02203 or BUPH_02979 or BUPH_04267

11. (S)-3-Hydroxytetradecanoyl-CoA hydro-lyase (MNXR1870_i), EC 4.2.1.17, 4.2.1.74
   H2O + trans-tetradec-2-enoyl-CoA <-> (S)-3-hydroxytetradecanoyl-CoA  (intracellular)
   Genes: BUPH_04110 or BUPH_06219

12. (S)-3-Hydroxyhexadecanoyl-CoA:NAD+ oxidoreductase (MNXR2906_i), EC 1.1.1.211, 1.1.1.35
   H(+) + NADH(2-) + 3-oxopalmitoyl-CoA(4-) <-> NAD(+) + (S)-3-hydroxypalmitoyl-CoA  (intracellular)
   Genes: BUPH_02203 or BUPH_02979 or BUPH_04267

13. (S)-3-Hydroxyhexadecanoyl-CoA hydro-lyase (MNXR1871_i), EC 4.2.1.17, 4.2.1.74
   H2O + (E)-hexadec-2-enoyl-CoA <-> (S)-3-hydroxypalmitoyl-CoA  (intracellular)
   Genes: BUPH_04110 or BUPH_06219

14. hexadecanoyl-CoA:NADP+ trans-2-oxidoreductase (MNXR14765_i), EC 1.3.1.38, 1.3.1.8
   H(+) + (E)-hexadec-2-enoyl-CoA + NADPH <-> NADP(+) + palmitoyl-CoA  (intracellular)
   Genes: BUPH_01941

15. trans-Tetradec-2-enoyl-CoA reductase (MNXR15513_i), EC 1.3.1.38, 1.3.1.8
   H(+) + NADPH + trans-tetradec-2-enoyl-CoA <-> myristoyl-CoA(4-) + NADP(+)  (intracellular)
   Genes: BUPH_01941

16. trans-Dodec-2-enoyl-CoA reductase (MNXR15466_i), EC 1.3.1.38, 1.3.1.8
   H(+) + NADPH + trans-dodec-2-enoyl-CoA(4-) <-> lauroyl-CoA(4-) + NADP(+)  (intracellular)
   Genes: BUPH_01941

17. trans-Dec-2-enoyl-CoA reductase (MNXR15771_i), EC 1.3.1.38, 1.3.1.8
   H(+) + trans-dec-2-enoyl-CoA + NADPH <-> decanoyl-CoA + NADP(+)  (intracellular)
   Genes: BUPH_01941

18. trans-Oct-2-enoyl-CoA reductase (MNXR11079_i), EC 1.3.1.38, 1.3.1.8
   H(+) + NADPH + trans-oct-2-enoyl-CoA <-> octanoyl-CoA(4-) + NADP(+)  (intracellular)
   Genes: BUPH_01941

19. trans-Hex-2-enoyl-CoA reductase (MNXR11078_i), EC 1.3.1.38, 1.3.1.8
   H(+) + NADPH + trans-hex-2-enoyl-CoA <-> NADP(+) + hexanoyl-CoA  (intracellular)
   Genes: BUPH_01941

20. Palmitoyl-CoA hydrolase (MNXR1988_i), EC 3.1.2.2, 3.1.2.22
   H2O + palmitoyl-CoA <-> H(+) + palmitate + CoA  (intracellular)
   Genes: BUPH_04273 or BUPH_02215 or BUPH_01937 or BUPH_03649